AGORA2 Alloprevotella rava F0323: Vitamin B6 metabolism
Organism: Alloprevotella rava F0323
6 reactions and 5 genes.

reaction | equation | compartment | EC | gene rule | PMID
E4PD: Erythrose 4-phosphate dehydrogenase | D-Erythrose 4-phosphate + H2O + NAD+ <-> 4-Phospho-D-erythronate + 2 H+ + NADH | cytosol | 1.2.1.72 | HMPREF9332_RS08605 | -
PERD: Erythronate 4-phosphate (4per) dehydrogenase | 4-Phospho-D-erythronate + NAD+ <-> H+ + NADH + 2-Oxo-3-hydroxy-4-phosphobutanoate | cytosol | 1.1.1.290 | HMPREF9332_RS06890 | -
OHPBAT: O-Phospho-4-hydroxy-L-threonine:2-oxoglutarate aminotransferase | L-glutamate + 2-Oxo-3-hydroxy-4-phosphobutanoate <-> 2-Oxoglutarate + O-Phospho-4-hydroxy-L-threonine | cytosol | 2.6.1.52 | HMPREF9332_RS09370 | -
PHTHRDH: NAD-dependent threonine 4-phosphate dehydrogenase | NAD+ + O-Phospho-4-hydroxy-L-threonine <-> 2-Amino-3-oxo-4-phosphonooxybutyrate + H+ + NADH | cytosol | 1.1.1.262 | HMPREF9332_RS09510 | -
PDX5PSYN: pyridoxine 5-phosphate synthase | 3-Amino-2-oxopropyl phosphate + 1-deoxy-D-xylulose 5-phosphate -> 2 H2O + H+ + Pyridoxine 5-phosphate + phosphate | cytosol | 2.6.99.2 | HMPREF9332_RS01380 | -
PLPS: Pyridoxine biosynthesis glutamine amidotransferase | Glyceraldehyde 3-phosphate + L-glutamine + D-ribulose 5-phosphate(2-) -> L-glutamate + 3 H2O + H+ + phosphate + Pyridoxal 5-phosphate | cytosol | 2.4.2.- | - | -

Genes: HMPREF9332_RS08605, HMPREF9332_RS09370, HMPREF9332_RS01380, HMPREF9332_RS06890, HMPREF9332_RS09510